Pyruvate fermentation to lactate in Coffea arabica

Class: Fermentation. Proteins placed by automatic annotation (unreviewed entries).

Sub-pathway: (S)-lactate from pyruvate
Step 1 of 1: L-lactate dehydrogenase (EC 1.1.1.27). Genes: LOC113703550 (A0A6P6TRK5), LOC113703786 (A0A6P6TSU4)
  (S)-lactate + NAD(+) = pyruvate + NADH + H(+) [RHEA:23444]
